Organism: Musa balbisiana
Source: MbalbisianaCyc enzyme list, placed on PMN pathways by enzyme name (computationally predicted pathway/genome database)

Reactions in order:
1. L-tyrosine + 2-oxoglutarate <=> 3-(4-hydroxyphenyl)pyruvate + L-glutamate (EC 2.6.1.1, 2.6.1.57, 2.6.1.5, 2.6.1.27)
   enzyme: tyrosine aminotransferase, encoded by ITC1587_BCHR9_G28175, ITC1587_BCHR3_G06269, ITC1587_BCHR7_G19478, ITC1587_BCHR1_G01663, ITC1587_BCHR5_G12891
2. 3-(4-hydroxyphenyl)pyruvate + dioxygen => CO2 + homogentisate (EC 1.13.11.27)
   enzyme: 4-hydroxyphenylpyruvate dioxygenase, encoded by ITC1587_BCHR9_G28317
3. dioxygen + homogentisate => H+ + 4-maleyl-acetoacetate (EC 1.13.11.5)
   enzyme: homogentisate oxygenase, encoded by ITC1587_BCHR10_G28381, ITC1587_BCHR10_G28383
4. 4-maleyl-acetoacetate => 4-fumaryl-acetoacetate (EC 5.2.1.2)
   no enzyme is linked to this step in the database
5. 4-fumaryl-acetoacetate + H2O => fumarate + acetoacetate + H+ (EC 3.7.1.2)
   enzyme: fumarylacetoacetate hydrolase, encoded by ITC1587_BCHR4_G10449

Genes (9): ITC1587_BCHR9_G28175, ITC1587_BCHR3_G06269, ITC1587_BCHR7_G19478, ITC1587_BCHR1_G01663, ITC1587_BCHR5_G12891, ITC1587_BCHR9_G28317, ITC1587_BCHR10_G28381, ITC1587_BCHR10_G28383, ITC1587_BCHR4_G10449

Pathway name: L-tyrosine degradation I

Identifier: TYRFUMCAT-PWY
Synonyms: tyrosine fumarate catabolism
Pathway class: L-tyrosine Degradation
Evidence in the reference record: computational

Summary (from the reference record of this pathway):
This pathway of L-tyrosine degradation has been characterized in mammals, some bacteria, and the fungi Aspergillus nidulans and Aspergillus fumigatus [PMID 9734339, 7568087, 15262943, 19028908] and reviewed in [PMID 15581571] and [PMID 11567547]. L-Phenylalanine degradation shares this pathway after its initial hydroxylation to L-tyrosine (see MetaCyc pathway L-phenylalanine degradation I (aerobic)). Aspergillus nidulans also degrades phenylacetate via 2-hydroxyphenylacetate to homogentisate using this pathway [PMID 7673153]. The pathway ends in intermediates of central metabolism, as indicated by the pathway links. Deficiencies of enzymes in this pathway have been associated with several human genetic disorders (as indicated in the comments for the individual enzymes in this pathway). Homogentisate is a central intermediate. In addition to being further catabolized, it can also be a biosynthetic precursor for melanins (in [PMID 8071207]), and is used by higher plants in the biosynthesis of plastoquinone and tocopherols (in [PMID 15157070] and reviewed in [PMID 15581571]) (see MetaCyc pathways plastoquinol-9 biosynthesis I and vitamin E biosynthesis (tocopherols)).

This pathway does not occur in Escherichia coli and Salmonella, which cannot utilize L-tyrosine as a carbon and energy source (McFall, E. and Newman E. G. in [Neidhardt87]). The pathway is also lacking in the yeast Saccharomyces cerevisiae which uses a limited number of carbon sources for growth, but can use most amino acids as sole nitrogen source (in [PMID 15933030]) (see MetaCyc pathways L-phenylalanine degradation II (anaerobic) and L-phenylalanine degradation III).

A variation of this pathway has been reported in some Gram positive bacteria that can degrade L-tyrosine via 2,5-dihydroxyphenylacetate (homoprotocatechuate), rather than homogentisate, to pyruvate and succinate [PMID 931949, 20216]. Another variation has been shown in the gram positive bacterium Nocardia sp. 239 which can degrade L-tyrosine to homogentisate via p-hydroxyphenylpyruvate, p-hydroxyphenylacetaldehyde, and p-hydroxyphenylacetate. D- and L-phenylalanine were similarly degraded by this organism via the corresponding non-hydroxylated compounds [deBoer88a]. There is also evidence that the yeast Yarrowia lipolytica can degrade tyrosine to homogentisate through these intermediates [PMID 11472920]. Among the archaea, however, there is little information regarding aromatic amino acid degradation, even in the well studied hyperthermophile Pyrococcus furiosus (in [PMID 15803651]), although a preliminary pathway has been proposed [PMID 8206994].
